Regulon: Medtr8g006840 targets
Species: Medicago truncatula
Database: PlantRegMap
Method: promoter scan with the factor's binding motif, no further support

Genes with the motif in their promoter (1522):
Medtr8g066470, Medtr4g026060, Medtr1621s0020, Medtr1g018280, Medtr4g037380, Medtr7g008980, Medtr5g077800, Medtr1g105010, Medtr1g085350, Medtr3g110340, Medtr5g068870, Medtr1761s0010, Medtr7g089620, Medtr2g048805, Medtr5g055480, Medtr8g099575, Medtr3g113590, Medtr2g100680, Medtr0331s0010, Medtr6g024055, Medtr4g054900, Medtr6g024200, Medtr1160s0010, Medtr2g006380, Medtr0009s0490,
Medtr1g016460, Medtr4g010270, Medtr1563s0010, Medtr1742s0010, Medtr3g106630, Medtr5g004970, Medtr1g062980, Medtr7g060030, Medtr5g010630, Medtr7g115220, Medtr7g069700, Medtr5g098640, Medtr4g074870, Medtr2g081655, Medtr6g004590, Medtr8g076920, Medtr3g051410, Medtr4g132367, Medtr8g011120, Medtr7g069130, Medtr6g078355, Medtr5g019105, Medtr2g082595, Medtr8g014460, Medtr8g079030,
Medtr6g086640, Medtr2g037720, Medtr8g073810, Medtr3g103230, Medtr7g015740, Medtr5g042545, Medtr4g051695, Medtr1209s0010, Medtr2g037880, Medtr3g103010, Medtr4g011180, Medtr3g069120, Medtr5g085100, Medtr2g025250, Medtr4g088135, Medtr1g023070, Medtr1g051645, Medtr8g019330, Medtr3g085070, Medtr3g014210, Medtr0035s0050, Medtr7g445530, Medtr2g027520, Medtr4g117990, Medtr8g442780,
Medtr3g117360, Medtr4g046703, Medtr5g062660, Medtr0953s0010, Medtr2g102040, Medtr7g056257, Medtr6g016765, Medtr2149s0010, Medtr7g024120, Medtr7g070830, Medtr8g090360, Medtr2g020335, Medtr1g064190, Medtr7g079410, Medtr4g120810, Medtr7g070880, Medtr1g010030, Medtr3g010920, Medtr0681s0010, Medtr1g029440, Medtr6g036660, Medtr8g032850, Medtr5g063750, Medtr8g468820, Medtr1706s0010,
Medtr4g016500, Medtr1g107350, Medtr7g025610, Medtr7g097140, Medtr0011s0330, Medtr1g043610, Medtr6g016655, Medtr2g104460, Medtr8g092080, Medtr3g111580, Medtr4g124420, Medtr5g057080, Medtr5g013660, Medtr8g088140, Medtr3g072830, Medtr3g032470, Medtr3g434840, Medtr6g012420, Medtr1g012870, Medtr0675s0010, Medtr3g467210, Medtr8g013650, Medtr5g022220, Medtr8g009073, Medtr3g111990,
Medtr2g021530, Medtr8g094635, Medtr6g088665, Medtr4g092570, Medtr5g015780, Medtr6g055980, Medtr3g450420, Medtr1483s0010, Medtr1g038885, Medtr1g023150, Medtr4g006460, Medtr2g015540, Medtr7g091060, Medtr7g022630, Medtr7g105440, Medtr5g045350, Medtr5g039750, Medtr7g445600, Medtr3g087080, Medtr1510s0010, Medtr7g021060, Medtr3g093200, Medtr3g034070, Medtr8g066210, Medtr2g450700,
Medtr2g079970, Medtr8g096290, Medtr2g026030, Medtr8g028655, Medtr3g066050, Medtr5g041305, Medtr6g044390, Medtr7g024430, Medtr1529s0010, Medtr7g052330, Medtr2160s0010, Medtr2g027730, Medtr8g089030, Medtr4g112080, Medtr8g071820, Medtr3g098840, Medtr2g066740, Medtr3g010283, Medtr3g026085, Medtr0508s0010, Medtr7g016930, Medtr2g039860, Medtr7g011500, Medtr0223s0010, Medtr5g085370,
Medtr8g019115, Medtr5g070595, Medtr7g451250, Medtr8g442260, Medtr3g103410, Medtr4g118630, Medtr3g080990, Medtr6g071330, Medtr3g452410, Medtr5g067840, Medtr1g068728, Medtr7g451390, Medtr4g008840, Medtr4g098610, Medtr2g099550, Medtr1g027890, Medtr1751s0010, Medtr8g028550, Medtr4g117030, Medtr2g437060, Medtr7g006390, Medtr2g029125, Medtr1g043110, Medtr5g022340, Medtr4g061700,
Medtr2g007880, Medtr3g092730, Medtr1g083580, Medtr0014s0390, Medtr0287s0050, Medtr3g437110, Medtr3g451840, Medtr1305s0010, Medtr1g026700, Medtr8g077195, Medtr0064s0060, Medtr2g033970, Medtr6g005260, Medtr7g063570, Medtr8g027845, Medtr7g093015, Medtr4g037275, Medtr7g113755, Medtr4g126200, Medtr3g106215, Medtr5g080545, Medtr5g041580, Medtr3g025420, Medtr4g082160, Medtr5g012860,
Medtr3g053770, Medtr3g006520, Medtr8g080350, Medtr4g087935, Medtr1g102430, Medtr3g080280, Medtr7g095740, Medtr2g007400, Medtr0093s0130, Medtr0677s0030, Medtr5g037335, Medtr8g099515, Medtr6g038570, Medtr5g090340, Medtr6g027520, Medtr4g082300, Medtr2g066325, Medtr2g094880, Medtr2023s0010, Medtr4g081730, Medtr1g114700, Medtr5g056650, Medtr6g018930, Medtr5g075060, Medtr3g014200,
Medtr1g064110, Medtr1g034440, Medtr3g011490, Medtr3g110560, Medtr1g054905, Medtr4g109280, Medtr4g094860, Medtr5g020680, Medtr4g010750, Medtr1g054605, Medtr7g107450, Medtr5g005645, Medtr1988s0010, Medtr6g029470, Medtr3g011250, Medtr1g050388, Medtr1g033230, Medtr0242s0060, Medtr2g014730, Medtr6g488290, Medtr7g055700, Medtr7g015400, Medtr3g052450, Medtr8g099425, Medtr7g015050,
Medtr1g025640, Medtr5g078100, Medtr1g114460, Medtr5g035830, Medtr4g128920, Medtr7g023870, Medtr4g078690, Medtr5g025810, Medtr1g101750, Medtr2g008600, Medtr7g028855, Medtr1516s0010, Medtr8g089925, Medtr7g093630, Medtr6g033100, Medtr8g099065, Medtr3g074950, Medtr8g072810, Medtr1g105605, Medtr5g064330, Medtr0745s0010, Medtr8g045280, Medtr4g049620, Medtr0009s0290, Medtr8g487700,
Medtr3g078670, Medtr5g030530, Medtr7g069890, Medtr8g079390, Medtr0030s0270, Medtr0163s0020, Medtr1g064350, Medtr3g080330, Medtr5g076760, Medtr2g049430, Medtr4g087270, Medtr7g012870, Medtr1g023125, Medtr0031s0140, Medtr0969s0030, Medtr2g088190, Medtr7g018980, Medtr7g445710, Medtr1g061520, Medtr4g078355, Medtr4g056220, Medtr6g463930, Medtr5g081030, Medtr4g119160, Medtr7g056530,
Medtr3g007950, Medtr3g014030, Medtr4g133780, Medtr1807s0010, Medtr0879s0010, Medtr1g041555, Medtr4g061340, Medtr1g108340, Medtr8g468960, Medtr7g011080, Medtr7g115020, Medtr1882s0010, Medtr5g096650, Medtr4g024830, Medtr1198s0010, Medtr7g070715, Medtr5g079150, Medtr2g017825, Medtr4g026050, Medtr5g060470, Medtr4g075110, Medtr1g059880, Medtr0893s0020, Medtr5g088570, Medtr7g084680,
Medtr6g072030, Medtr4g069880, Medtr2g032070, Medtr5g045020, Medtr8g015910, Medtr5g094520, Medtr0202s0070, Medtr4g088065, Medtr1g098350, Medtr1g072290, Medtr7g080220, Medtr3g099165, Medtr5g045270, Medtr7g037600, Medtr2g025810, Medtr8g067570, Medtr4g032510, Medtr1094s0010, Medtr8g098940, Medtr6g077460, Medtr2129s0010, Medtr8g078830, Medtr0311s0010, Medtr7g077910, Medtr1g052525,
Medtr8g107555, Medtr8g107310, Medtr8g028665, Medtr0007s0060, Medtr5g064195, Medtr8g466270, Medtr7g099550, Medtr8g083240, Medtr7g071820, Medtr3g015130, Medtr4g088160, Medtr4g093740, Medtr8g077500, Medtr2g021600, Medtr8g012815, Medtr6g084330, Medtr7g007400, Medtr7g100420, Medtr1144s0010, Medtr8g432370, Medtr8g089590, Medtr8g071070, Medtr2g101950, Medtr3g062000, Medtr4g058025,
Medtr3g055155, Medtr7g106390, Medtr5g043705, Medtr7g052100, Medtr7g006590, Medtr3g451410, Medtr7g082310, Medtr3g022070, Medtr1g107265, Medtr3g113920, Medtr3g072005, Medtr3g087990, Medtr6g072080, Medtr3g115270, Medtr4g076440, Medtr0057s0080, Medtr1g043440, Medtr2g037665, Medtr5g048010, Medtr7g010180, Medtr4g005090, Medtr4g010710, Medtr3g110750, Medtr6g037390, Medtr1g080640,
Medtr3g100220, Medtr6g090585, Medtr7g108420, Medtr4g133540, Medtr4g081640, Medtr1g052110, Medtr7g055937, Medtr7g076703, Medtr8g468840, Medtr7g076940, Medtr2g090945, Medtr5g074580, Medtr2g070590, Medtr4g086760, Medtr3g064910, Medtr8g069915, Medtr3g117810, Medtr6g011320, Medtr4g121060, Medtr4g088125, Medtr7g078430, Medtr3g107730, Medtr2g090820, Medtr4g077760, Medtr2g437440,
Medtr4g051470, Medtr1237s0010, Medtr5g010090, Medtr8g092000, Medtr5g093560, Medtr4g036525, Medtr7g106150, Medtr5g009000, Medtr1009s0010, Medtr7g115010, Medtr0291s0060, Medtr5g077340, Medtr3g083800, Medtr1g030265, Medtr3g082870, Medtr8g468810, Medtr5g013810, Medtr8g011110, Medtr1g069165, Medtr0960s0010, Medtr3g464020, Medtr2g027500, Medtr1g055165, Medtr7g005720, Medtr0034s0190,
Medtr1g058260, Medtr4g037575, Medtr6g003970, Medtr4g115210, Medtr8g022600, Medtr7g445750, Medtr2g094710, Medtr4g017810, Medtr6g088240, Medtr5g034920, Medtr1g079250, Medtr2g084455, Medtr8g106140, Medtr8g064060, Medtr8g069550, Medtr2g086900, Medtr2g045410, Medtr0021s0160, Medtr4g117120, Medtr5g008670, Medtr4g131800, Medtr2g023580, Medtr6g076200, Medtr1394s0010, Medtr2g101650,
Medtr1g053025, Medtr0397s0030, Medtr3g106750, Medtr7g034355, Medtr5g083790, Medtr7g076707, Medtr6g033260, Medtr4g032170, Medtr1g009617, Medtr7g100940, Medtr1307s0010, Medtr7g025300, Medtr2g021540, Medtr8g090335, Medtr8g093860, Medtr3g070500, Medtr1005s0010, Medtr4g100550, Medtr0837s0020, Medtr8g040680, Medtr1g028690, Medtr0333s0010, Medtr7g062950, Medtr3g451950, Medtr1g034560,
Medtr1g069405, Medtr1g064150, Medtr7g013500, Medtr1523s0010, Medtr2g021570, Medtr2g040050, Medtr1g115930, Medtr3g079480, Medtr8g045190, Medtr0242s0040, Medtr1g105160, Medtr6g091680, Medtr8g068060, Medtr0785s0010, Medtr3g436150, Medtr0418s0050, Medtr0963s0020, Medtr2g086660, Medtr4g095065, Medtr6g033695, Medtr7g096070, Medtr1g022330, Medtr2g005500, Medtr5g037170, Medtr3g074430,
Medtr2g044360, Medtr3g054960, Medtr7g082570, Medtr4g126140, Medtr2g006120, Medtr5g040570, Medtr7g086070, Medtr5g013650, Medtr4g099330, Medtr8g447390, Medtr5g084650, Medtr5g013040, Medtr5g061475, Medtr4g125570, Medtr2g082195, Medtr7g024090, Medtr0372s0010, Medtr7g068350, Medtr7g026780, Medtr3g117730, Medtr6g045720, Medtr3g007790, Medtr5g052190, Medtr8g007065, Medtr4g065127,
Medtr2g044250, Medtr0499s0020, Medtr5g022760, Medtr2g081560, Medtr8g092630, Medtr1g492660, Medtr0286s0050, Medtr5g043750, Medtr0271s0060, Medtr1123s0010, Medtr3g085890, Medtr1g102770, Medtr1g077960, Medtr4g415340, Medtr6g061720, Medtr8g073710, Medtr1g083995, Medtr8g068000, Medtr8g011100, Medtr4g071330, Medtr3g052068, Medtr1313s0020, Medtr1811s0010, Medtr2152s0010, Medtr3g074150,
Medtr6g033890, Medtr1g095890, Medtr4g132963, Medtr4g007580, Medtr1g112650, Medtr7g056183, Medtr1g051515, Medtr8g069545, Medtr4g055500, Medtr7g052340, Medtr1168s0010, Medtr2g020500, Medtr1641s0010, Medtr4g070010, Medtr0442s0010, Medtr1g109070, Medtr4g009290, Medtr7g060660, Medtr3g078410, Medtr1865s0010, Medtr8g032540, Medtr3g498795, Medtr3g013570, Medtr6g060673, Medtr4g072070,
Medtr4g122690, Medtr5g018300, Medtr4g087830, Medtr4g078330, Medtr4g078140, Medtr8g038870, Medtr1062s0010, Medtr3g080360, Medtr5g091135, Medtr3g080260, Medtr1928s0010, Medtr7g037750, Medtr2g010190, Medtr7g088300, Medtr0353s0010, Medtr1g069410, Medtr4g062070, Medtr8g092420, Medtr4g102870, Medtr2g055490, Medtr8g465470, Medtr5g090345, Medtr4g122070, Medtr1727s0010, Medtr3g102010,
Medtr1g094720, Medtr3g036270, Medtr6g043240, Medtr4g117960, Medtr8g023270, Medtr6g041950, Medtr4g435277, Medtr2g054920, Medtr6g057580, Medtr2g450680, Medtr8g085680, Medtr4g054990, Medtr4g038340, Medtr2g020070, Medtr2g075460, Medtr1g105150, Medtr4g015540, Medtr6g462630, Medtr1218s0010, Medtr5g011120, Medtr8g037205, Medtr0448s0020, Medtr1g016990, Medtr2g081430, Medtr2g027720,
Medtr1g015570, Medtr5g090430, Medtr1g019600, Medtr7g013070, Medtr4g039930, Medtr4g485640, Medtr7g087190, Medtr1g062090, Medtr7g034715, Medtr1g069140, Medtr5g085360, Medtr6g471100, Medtr1g052510, Medtr1887s0010, Medtr6g007663, Medtr5g088310, Medtr1g102410, Medtr3g033580, Medtr3g108150, Medtr3g099940, Medtr3g100400, Medtr7g094390, Medtr3g465060, Medtr7g033580, Medtr7g080260,
Medtr5g025310, Medtr7g407070, Medtr7g068260, Medtr7g020810, Medtr1g030720, Medtr3g041540, Medtr3g113040, Medtr3g113220, Medtr1g092970, Medtr1g023730, Medtr5g092960, Medtr2g101430, Medtr1g115240, Medtr6g046030, Medtr2132s0010, Medtr6g043390, Medtr2g037130, Medtr2g063720, Medtr2g064220, Medtr1279s0010, Medtr4g076050, Medtr0014s0010, Medtr4g021765, Medtr4g107900, Medtr7g084200,
Medtr2g073050, Medtr8g067230, Medtr7g017040, Medtr3g099160, Medtr3g078810, Medtr6g053030, Medtr1534s0010, Medtr1g076750, Medtr4g030810, Medtr6g014720, Medtr1735s0010, Medtr2g015700, Medtr4g066590, Medtr1g011810, Medtr4g088190, Medtr1748s0010, Medtr4g017830, Medtr7g105080, Medtr5g070590, Medtr0981s0010, Medtr1g115185, Medtr3g019120, Medtr4g094562, Medtr5g077620, Medtr6g453220,
Medtr1g101420, Medtr7g117095, Medtr1077s0010, Medtr6g471120, Medtr3g110010, Medtr6g049450, Medtr3g069825, Medtr5g094645, Medtr5g010130, Medtr6g033600, Medtr8g027525, Medtr1g105450, Medtr1g022350, Medtr4g007890, Medtr8g089370, Medtr0632s0020, Medtr4g116530, Medtr1586s0010, Medtr8g046080, Medtr4g023100, Medtr0559s0020, Medtr6g071535, Medtr5g069360, Medtr1g069875, Medtr4g053410,
Medtr5g038890, Medtr3g108140, Medtr6g033540, Medtr8g036020, Medtr7g115250, Medtr3g116070, Medtr1g034320, Medtr7g093060, Medtr1189s0020, Medtr4g094512, Medtr6g004370, Medtr4g034060, Medtr6g039100, Medtr6g013425, Medtr7g110660, Medtr3g044810, Medtr8g040610, Medtr3g114040, Medtr7g053070, Medtr0052s0110, Medtr7g050450, Medtr8g099510, Medtr2g023030, Medtr6g069860, Medtr1g092690,
Medtr1g048320, Medtr5g096050, Medtr2g023920, Medtr4g107790, Medtr6g078360, Medtr5g090360, Medtr4g123955, Medtr3g088390, Medtr1g007390, Medtr0053s0020, Medtr1g046130, Medtr1g073630, Medtr1592s0010, Medtr4g033025, Medtr5g055825, Medtr3g065605, Medtr3g062250, Medtr4g076180, Medtr8g076660, Medtr1g068935, Medtr1277s0010, Medtr4g107890, Medtr4g097730, Medtr3g006170, Medtr4g032925,
Medtr3g007260, Medtr1g031720, Medtr4g048000, Medtr4g008490, Medtr5g020840, Medtr4g094718, Medtr5g010730, Medtr1g051235, Medtr3g479520, Medtr4g010000, Medtr8g093950, Medtr6g043210, Medtr2g010170, Medtr5g069030, Medtr1g069760, Medtr5g089765, Medtr1g095260, Medtr1g010250, Medtr6g045593, Medtr0663s0030, Medtr8g013000, Medtr7g110960, Medtr3g053640, Medtr7g116725, Medtr5g093750,
Medtr4g010910, Medtr3g456070, Medtr5g091060, Medtr8g041270, Medtr3g105930, Medtr1g029510, Medtr4g011130, Medtr6g472390, Medtr5g078110, Medtr3g073060, Medtr7g037670, Medtr7g105830, Medtr6g061230, Medtr3g010880, Medtr1690s0010, Medtr0018s0090, Medtr5g018790, Medtr4g133120, Medtr5g072735, Medtr5g090200, Medtr1g061550, Medtr5g074960, Medtr5g091010, Medtr7g086830, Medtr0638s0010,
Medtr0723s0010, Medtr2g007620, Medtr3g113750, Medtr1553s0010, Medtr1g103100, Medtr7g036835, Medtr5g044330, Medtr7g061020, Medtr1757s0010, Medtr8g067060, Medtr3g071780, Medtr2g083670, Medtr4g030090, Medtr3g011090, Medtr8g083300, Medtr5g019420, Medtr3g010940, Medtr0963s0030, Medtr7g087790, Medtr2g021252, Medtr0840s0010, Medtr7g034095, Medtr4g015500, Medtr7g028610, Medtr4g014140,
Medtr3g099280, Medtr5g021750, Medtr7g007390, Medtr2g007950, Medtr5g065315, Medtr4g123950, Medtr4g125320, Medtr2g007450, Medtr3g078430, Medtr5g089835, Medtr0197s0030, Medtr0163s0050, Medtr3g113190, Medtr3g008280, Medtr6g091930, Medtr1g085630, Medtr3g117420, Medtr1g040450, Medtr8g089320, Medtr4g081600, Medtr1g038670, Medtr4g064375, Medtr7g077210, Medtr8g014410, Medtr1g080470,
Medtr2g049090, Medtr6g037440, Medtr5g035740, Medtr4g115740, Medtr4g055060, Medtr7g035295, Medtr1g093780, Medtr2g461720, Medtr8g077140, Medtr7g011910, Medtr7g098080, Medtr5g098430, Medtr7g005770, Medtr3g113180, Medtr2g007010, Medtr7g107400, Medtr5g093550, Medtr4g082140, Medtr6g022050, Medtr0526s0020, Medtr4g020700, Medtr4g134430, Medtr5g083050, Medtr4g045720, Medtr4g120840,
Medtr1g074060, Medtr3g052072, Medtr0190s0020, Medtr2g010920, Medtr7g102790, Medtr0004s0350, Medtr5g095810, Medtr2g022400, Medtr7g056830, Medtr0054s0090, Medtr8g091480, Medtr4g088480, Medtr3g025425, Medtr0368s0010, Medtr6g021970, Medtr4g114720, Medtr7g075170, Medtr4g130650, Medtr0875s0010, Medtr0776s0010, Medtr8g093880, Medtr1g116080, Medtr1g071190, Medtr5g066993, Medtr5g032360,
Medtr1g007110, Medtr5g012890, Medtr2g066850, Medtr4g094992, Medtr7g075185, Medtr8g046075, Medtr7g104630, Medtr4g114030, Medtr6g004160, Medtr6g012710, Medtr6g083160, Medtr8g037965, Medtr5g040710, Medtr1g070515, Medtr8g011140, Medtr4g108710, Medtr3g105940, Medtr4g101870, Medtr2g098450, Medtr3g009980, Medtr3g036200, Medtr7g094310, Medtr7g015060, Medtr7g014410, Medtr3g065010,
Medtr7g100680, Medtr1313s0010, Medtr1g052410, Medtr2g037105, Medtr6g053240, Medtr3g118300, Medtr1077s0020, Medtr4g016920, Medtr5g027050, Medtr6g038640, Medtr5g005050, Medtr6g086820, Medtr4g062480, Medtr1g108620, Medtr1g034000, Medtr3g018920, Medtr6g060670, Medtr3g463450, Medtr2g023450, Medtr1g070210, Medtr8g020310, Medtr1g032040, Medtr1g054555, Medtr3g449470, Medtr6g004970,
Medtr3g028640, Medtr3g035330, Medtr8g080140, Medtr0121s0030, Medtr8g077430, Medtr5g076680, Medtr7g007530, Medtr8g043430, Medtr4g010580, Medtr2g007360, Medtr4g112810, Medtr7g009770, Medtr6g086270, Medtr1g104750, Medtr4g068270, Medtr8g009495, Medtr2g036070, Medtr7g017130, Medtr5g026160, Medtr1g015740, Medtr2g079630, Medtr3g031590, Medtr8g035490, Medtr4g079510, Medtr2g030410,
Medtr4g101170, Medtr1614s0010, Medtr3g108170, Medtr8g100050, Medtr3g461500, Medtr2g438800, Medtr1g115300, Medtr3g022380, Medtr1g051190, Medtr3g006480, Medtr4g032460, Medtr1g048490, Medtr7g099170, Medtr3g051730, Medtr7g101940, Medtr2g059780, Medtr8g092290, Medtr1g008670, Medtr4g088170, Medtr4g008640, Medtr7g111550, Medtr8g069515, Medtr5g077960, Medtr1g058760, Medtr0052s0190,
Medtr1g058280, Medtr0968s0020, Medtr0027s0010, Medtr8g040420, Medtr2g048270, Medtr8g080550, Medtr4g036785, Medtr4g021590, Medtr6g023940, Medtr4g095450, Medtr7g075545, Medtr3g111105, Medtr2g436440, Medtr3g100080, Medtr7g113340, Medtr1501s0010, Medtr0768s0010, Medtr8g012780, Medtr8g064830, Medtr8g015930, Medtr2g088590, Medtr6g017200, Medtr1g044670, Medtr1g061330, Medtr4g117610,
Medtr3g106920, Medtr0895s0020, Medtr3g437790, Medtr0393s0040, Medtr4g074890, Medtr4g061860, Medtr7g075090, Medtr3g450540, Medtr5g023640, Medtr3g032560, Medtr1g095880, Medtr1g038730, Medtr2g461940, Medtr7g021850, Medtr6g027660, Medtr0432s0040, Medtr1611s0010, Medtr3g088970, Medtr3g058060, Medtr4g013145, Medtr3g095960, Medtr2g021560, Medtr0042s0070, Medtr8g104250, Medtr0648s0010,
Medtr4g032400, Medtr4g122000, Medtr7g107440, Medtr0036s0240, Medtr4g063680, Medtr3g026910, Medtr5g095960, Medtr7g006750, Medtr6g037760, Medtr3g105500, Medtr7g009000, Medtr0122s0040, Medtr5g069150, Medtr4g030110, Medtr1g015930, Medtr0321s0040, Medtr8g054320, Medtr3g079863, Medtr1503s0010, Medtr7g088150, Medtr0632s0010, Medtr2g040260, Medtr6g084790, Medtr2027s0010, Medtr3g064930,
Medtr1569s0010, Medtr1548s0010, Medtr4g094438, Medtr7g053200, Medtr5g033140, Medtr4g020870, Medtr1741s0010, Medtr0372s0030, Medtr2g033243, Medtr6g003980, Medtr2g066810, Medtr7g083750, Medtr3g449780, Medtr2g086150, Medtr2g054710, Medtr3g054280, Medtr6g024380, Medtr6g093060, Medtr7g018670, Medtr2g055010, Medtr1778s0010, Medtr4g068750, Medtr7g067510, Medtr1g008575, Medtr3g048040,
Medtr5g048280, Medtr1210s0010, Medtr0044s0250, Medtr1g104490, Medtr0064s0070, Medtr4g028130, Medtr7g094270, Medtr7g108760, Medtr4g117620, Medtr1g025235, Medtr4g033475, Medtr1g022325, Medtr4g133620, Medtr6g453210, Medtr4g134730, Medtr1g062580, Medtr0578s0020, Medtr8g102530, Medtr5g097610, Medtr7g108370, Medtr2g426020, Medtr2g038700, Medtr7g088750, Medtr8g027715, Medtr1g020050,
Medtr8g058470, Medtr1g105940, Medtr0027s0250, Medtr4g069240, Medtr3g102180, Medtr1g050428, Medtr3g011355, Medtr8g442370, Medtr1g086095, Medtr8g007520, Medtr8g466670, Medtr8g105560, Medtr2g029250, Medtr3g116210, Medtr7g105010, Medtr7g023120, Medtr5g069670, Medtr1g092570, Medtr2g090165, Medtr4g094825, Medtr7g088250, Medtr7g058500, Medtr7g103360, Medtr7g108540, Medtr2g008310,
Medtr3g034460, Medtr0433s0030, Medtr5g097910, Medtr2g039645, Medtr6g069850, Medtr8g077610, Medtr2g037610, Medtr2g099410, Medtr1g114200, Medtr0840s0020, Medtr5g030180, Medtr2g038645, Medtr5g011200, Medtr5g042620, Medtr4g108010, Medtr7g029555, Medtr1g106885, Medtr6g072090, Medtr1g057730, Medtr4g051552, Medtr8g093450, Medtr5g006590, Medtr5g036990, Medtr8g090105, Medtr6g015450,
Medtr4g080807, Medtr6g071350, Medtr2g089745, Medtr1g083860, Medtr4g057785, Medtr6g032970, Medtr3g054290, Medtr4g132140, Medtr4g019270, Medtr0715s0040, Medtr7g017170, Medtr4g094682, Medtr4g072410, Medtr4g076640, Medtr5g082520, Medtr1g075080, Medtr4g023210, Medtr5g464420, Medtr4g125960, Medtr8g042355, Medtr1g017870, Medtr1035s0010, Medtr7g057270, Medtr7g098360, Medtr4g056560,
Medtr5g077540, Medtr7g118070, Medtr2157s0010, Medtr3g100660, Medtr4g108030, Medtr3g022785, Medtr8g040170, Medtr1g052720, Medtr3g015995, Medtr5g044580, Medtr0992s0010, Medtr3g084430, Medtr2g091120, Medtr6g090180, Medtr4g070200, Medtr1g054725, Medtr5g046930, Medtr7g060830, Medtr5g049650, Medtr2g104530, Medtr4g032895, Medtr1g056890, Medtr5g037070, Medtr3g065340, Medtr1g072300,
Medtr1g071185, Medtr2g094960, Medtr1866s0010, Medtr1g116500, Medtr8g012410, Medtr7g451890, Medtr1728s0010, Medtr7g106160, Medtr0921s0010, Medtr8g037275, Medtr1055s0010, Medtr8g077440, Medtr7g092910, Medtr1579s0020, Medtr5g074290, Medtr4g035820, Medtr2g067980, Medtr5g059390, Medtr1545s0020, Medtr8g037760, Medtr4g077470, Medtr3g019150, Medtr5g037180, Medtr7g074520, Medtr6g052610,
Medtr6g027470, Medtr6g024400, Medtr7g105000, Medtr1g079380, Medtr8g030490, Medtr4g127610, Medtr1g079470, Medtr2g059470, Medtr3g070120, Medtr7g108735, Medtr4g073510, Medtr7g103920, Medtr2g100620, Medtr5g012880, Medtr8g078850, Medtr3g048190, Medtr1g116140, Medtr7g047780, Medtr4g063150, Medtr8g057130, Medtr7g051400, Medtr4g117470, Medtr0332s0020, Medtr5g083370, Medtr2g090840,
Medtr2g005840, Medtr3g435050, Medtr5g005320, Medtr4g087955, Medtr0976s0010, Medtr8g027465, Medtr4g080245, Medtr1g090690, Medtr1g038920, Medtr4g074670, Medtr7g078390, Medtr0008s0430, Medtr2g027710, Medtr1g112610, Medtr1g050488, Medtr1g057590, Medtr2000s0010, Medtr4g051270, Medtr7g056797, Medtr2g101040, Medtr4g010900, Medtr4g128590, Medtr3g053110, Medtr3g037750, Medtr7g073190,
Medtr1286s0010, Medtr3g074320, Medtr8g061010, Medtr4g030040, Medtr6g008015, Medtr1g069640, Medtr5g022130, Medtr6g027990, Medtr0805s0010, Medtr4g027920, Medtr1314s0010, Medtr1g055055, Medtr8g107490, Medtr1040s0010, Medtr4g094688, Medtr5g038110, Medtr8g070520, Medtr8g060830, Medtr7g105540, Medtr4g031220, Medtr8g039470, Medtr5g006750, Medtr1g064320, Medtr3g479470, Medtr2g028130,
Medtr5g037340, Medtr2g022230, Medtr5g040980, Medtr8g012810, Medtr4g084520, Medtr7g006220, Medtr7g116680, Medtr0206s0010, Medtr1g111340, Medtr1966s0020, Medtr6g014190, Medtr2g028160, Medtr2g016690, Medtr3g096340, Medtr4g062550, Medtr1g066990, Medtr2g102380, Medtr7g099910, Medtr7g007030, Medtr4g119510, Medtr1g115160, Medtr0055s0010, Medtr4g035550, Medtr3g030440, Medtr8g471100,
Medtr6g043810, Medtr0473s0030, Medtr4g061800, Medtr1g012840, Medtr5g044230, Medtr4g062130, Medtr3g109982, Medtr7g053560, Medtr1685s0010, Medtr8g018830, Medtr8g032030, Medtr2g008505, Medtr1309s0010, Medtr3g012040, Medtr1g072380, Medtr8g059210, Medtr4g036610, Medtr2g027820, Medtr2g005820, Medtr7g084230, Medtr4g074470, Medtr7g081340, Medtr6g013270, Medtr8g009900, Medtr8g040640,
Medtr1g062480, Medtr6g075410, Medtr3g040600, Medtr0806s0010, Medtr1g114520, Medtr5g088530, Medtr8g023030, Medtr3g067515, Medtr1823s0010, Medtr7g106100, Medtr1g074270, Medtr4g107920, Medtr4g132310, Medtr1490s0010, Medtr1g015720, Medtr2g014310, Medtr3g100110, Medtr3g101900, Medtr6g087290, Medtr5g048840, Medtr5g090920, Medtr5g013240, Medtr8g009120, Medtr3g452290, Medtr8g023540,
Medtr0878s0020, Medtr3g064980, Medtr8g086810, Medtr4g126080, Medtr4g016310, Medtr4g056980, Medtr1016s0010, Medtr5g014000, Medtr1567s0010, Medtr1676s0010, Medtr2g075630, Medtr1g081410, Medtr3g116990, Medtr4g046870, Medtr3g117680, Medtr7g033060, Medtr1g012860, Medtr0663s0010, Medtr4g131220, Medtr1g090817, Medtr7g109250, Medtr5g019960, Medtr4g107330, Medtr2g094420, Medtr5g075980,
Medtr1g039270, Medtr0883s0010, Medtr1196s0010, Medtr1g081180, Medtr1g075460, Medtr5g091520, Medtr7g033530, Medtr3g086000, Medtr6g027890, Medtr8g073315, Medtr0016s0050, Medtr1g088740, Medtr1g105840, Medtr7g093860, Medtr2g019930, Medtr3g075460, Medtr4g106410, Medtr6g009480, Medtr4g060570, Medtr3g052990, Medtr3g437840, Medtr2g076260
